A KEGG organism pathway
Organism: Haloferax larsenii (Prokaryotes > Archaea > Methanobacteriota > Haloferax)
Projected from a reference pathway through KEGG orthologs, so not all of it need apply to this organism.

[Reaction sequence 1]
(1) Propanoyl-CoA => (S)-Methylmalonyl-CoA. ATP + Propanoyl-CoA + HCO3- <=> ADP + Orthophosphate + (S)-Methylmalonyl-CoA (R01859, EC 6.4.1.3). Catalysed by acetyl-CoA/propionyl-CoA/long-chain acyl-CoA carboxylase, biotin carboxylase, biotin carboxyl carrier protein: KU306_00590; acetyl-CoA/propionyl-CoA carboxylase carboxyl transferase subunit: KU306_00480; acetyl-CoA/propionyl-CoA carboxylase, PccX subunit: KU306_00485.
(2) (S)-Methylmalonyl-CoA <=> (R)-Methylmalonyl-CoA. (R)-Methylmalonyl-CoA <=> (S)-Methylmalonyl-CoA (R02765, EC 5.1.99.1). Catalysed by methylmalonyl-CoA/ethylmalonyl-CoA epimerase: mce (KU306_11680), KU306_18740.
(3) (R)-Methylmalonyl-CoA <=> Succinyl-CoA (R00833, EC 5.4.99.2). Catalysed by methylmalonyl-CoA mutase, N-terminal domain: KU306_09090, KU306_11705; methylmalonyl-CoA mutase, C-terminal domain: KU306_08725.

[Further reactions]
- Oxaloacetate + Propanoyl-CoA <=> 2-Methylcitrate. 2-Methylcitrate + CoA <=> Propanoyl-CoA + Oxaloacetate + H2O (R00931, EC 2.3.3.5). Catalysed by 2-methylcitrate synthase: KU306_06910.
- (Z)-But-2-ene-1,2,3-tricarboxylate <=> (2S,3R)-3-Hydroxybutane-1,2,3-tricarboxylate. (2S,3R)-3-Hydroxybutane-1,2,3-tricarboxylate <=> (Z)-But-2-ene-1,2,3-tricarboxylate + H2O (R04425, EC 4.2.1.99). Catalysed by aconitate hydratase A / 2-methylisocitrate dehydratase: KU306_02750, KU306_07260.
- (2S,3R)-3-Hydroxybutane-1,2,3-tricarboxylate <=> Succinate. (2S,3R)-3-Hydroxybutane-1,2,3-tricarboxylate <=> Pyruvate + Succinate (R00409, EC 4.1.3.30). Catalysed by isocitrate/methylisocitrate lyase: aceA (KU306_02600).
- Propanoyl-CoA <=> Propionyladenylate. Propionyladenylate + CoA <=> AMP + Propanoyl-CoA (R00926, EC 6.2.1.1). Catalysed by acetyl-CoA synthetase: KU306_07685, acs (KU306_09095), KU306_10855, KU306_12985, acs (KU306_17780), acs (KU306_17790).
- Propionyladenylate <=> Propanoate. ATP + Propanoate <=> Diphosphate + Propionyladenylate (R01354, EC 6.2.1.1). Catalysed by acetyl-CoA synthetase: KU306_07685, acs, KU306_10855, KU306_12985.
- Propanoate <=> Propanoyl-CoA. ATP + Propanoate + CoA <=> ADP + Orthophosphate + Propanoyl-CoA (R00920, EC 6.2.1.13). Catalysed by acetate---CoA ligase (ADP-forming): KU306_09600.
- Propanoyl-CoA => 2-Oxobutanoate. 2 Oxidized ferredoxin + 2-Oxobutanoate + CoA <=> 2 Reduced ferredoxin + Propanoyl-CoA + CO2 + 2 H+ (R01199, EC 1.2.7.1). Catalysed by pyruvate ferredoxin oxidoreductase alpha subunit: KU306_11280; pyruvate ferredoxin oxidoreductase beta subunit: KU306_11275.
- Enzyme N6-(dihydrolipoyl)lysine => Enzyme N6-(lipoyl)lysine. Enzyme N6-(dihydrolipoyl)lysine + NAD+ <=> Enzyme N6-(lipoyl)lysine + NADH + H+ (R07618, EC 1.8.1.4). Catalysed by dihydrolipoyl dehydrogenase: lpdA (KU306_04340).
- beta-Alanine <=> 3-Oxopropanoate. beta-Alanine + 2-Oxoglutarate <=> 3-Oxopropanoate + L-Glutamate (R00908, EC 2.6.1.19). Catalysed by 4-aminobutyrate aminotransferase: KU306_14200.
- Acetyl-CoA => Malonyl-CoA. ATP + Acetyl-CoA + HCO3- <=> ADP + Orthophosphate + Malonyl-CoA (R00742, EC 6.4.1.2). Catalysed by acetyl-CoA/propionyl-CoA/long-chain acyl-CoA carboxylase, biotin carboxylase, biotin carboxyl carrier protein: KU306_00590; acetyl-CoA/propionyl-CoA carboxylase carboxyl transferase subunit: KU306_00480; acetyl-CoA/propionyl-CoA carboxylase, PccX subunit: KU306_00485.
- Succinate <=> Succinyl-CoA. ATP + Succinate + CoA <=> ADP + Orthophosphate + Succinyl-CoA (R00405, EC 6.2.1.5). Catalysed by succinyl-CoA synthetase alpha subunit: sucD (KU306_00440); succinyl-CoA synthetase beta subunit: sucC (KU306_00445).
- Glycerone phosphate => Methylglyoxal. Glycerone phosphate <=> Methylglyoxal + Orthophosphate (R01016, EC 4.2.3.3). Catalysed by methylglyoxal synthase: KU306_08995.

The pathway described above: Propanoate metabolism - Haloferax larsenii
KEGG pathway hls00640
Class: Metabolism > Carbohydrate metabolism

[Modules complete in this genome]
- Propanoyl-CoA metabolism, propanoyl-CoA => succinyl-CoA (M00741)
